Organism: Gossypium hirsutum
Source: MapMan bin assignment (PLAZA 5.0)

Genes assigned to this bin (2):
- Gohir.A12G157800
- Gohir.D12G160700

MapMan bin: Protein translocation > nucleus > nucleocytoplasmic transport > cargo receptor activities > import karyopherin (IMB5)
Identifier: 23.5.1.2.6
Parent bin: Protein translocation > nucleus > nucleocytoplasmic transport > cargo receptor activities
